Sulfur metabolism in Halopseudomonas xiamenensis
Subsystem of 157792.3 (emmamglass/ProbioticsAndWomensHealth), a genome-scale metabolic model of Halopseudomonas xiamenensis. It holds 7 reactions and 14 genes.
The model file names no subsystems; reactions are grouped by the subsystem or pathway that their identifiers have in BiGG, VMH, KEGG or MetaCyc, so a group may be only a fragment of its pathway.
The model names genes by KEGG entries, such as pen:PSEEN0217. These are probably homologs, not this organism's own genes.

1. alkanesulfonate, reduced-FMN:oxygen oxidoreductase (rxn07204_c), EC 1.14.14.5
   Alkanesulfonate + O2 + FMNH2 <-> FMN + Sulfite + RCHO + H2O  (cytosol)
   Genes: pen:PSEEN0217 or ava:Ava_2443 or pkc:PKB_2485 or pam:PANA_1376

2. thiosulfate:cyanide sulfurtranserase (rxn01416_c), EC 2.8.1.1
   HCN + H2S2O3 <-> Thiocyanate + H+ + Sulfite  (cytosol)
   Genes: psh:Psest_3671 or frc:KX01_414 or psc:A458_02515

3. Phosphoadenylyl-Sulfate Reductase (Thioredoxin) (rxn33736_c), EC 1.8.4.8
   3-phosphoadenylylsulfate + trdrd <-> Adenosine 3-5-bisphosphate + H+ + Sulfite + trdox  (cytosol)
   Genes: dex:HWD60_17145 or pdr:H681_10550

4. 3'-Phospho-5'-Adenylyl Sulfate 3'-Phosphohydrolase (rxn33222_c), EC 3.1.3.7
   H2O + 3-phosphoadenylylsulfate -> Phosphate + APS  (cytosol)
   Genes: palk:PSAKL28_02820 or psil:PMA3_11920

5. Amp,Sulfite:Acceptor Oxidoreductase (Adenosine-5'-Phosphosulfate-Forming) (rxn11934_c), EC 1.8.99.2
   APS + FADH2 -> FAD + AMP + H+ + Sulfite  (cytosol)
   Genes: deo:CAY53_05540 or hor:Hore_02120

6. L-Homocysteine Hydrogen-Sulfide-Lyase (Deaminating; 2-Oxobutanoate-Forming) (rxn00949_c), EC 4.4.1.2
   H2O + Homocysteine -> NH3 + H+ + 2-Oxobutyrate + H2S  (cytosol)

7. hydrogen-sulfide:flavocytochrome c oxidoreductase (rxn16341_c), EC 1.8.2.3
   2 Cytochrome c3+ + H2S <-> H+ + S + 2 Cytochrome c2+  (cytosol)
   Genes: enm:EBS_0331

Genes: pen:PSEEN0217, ava:Ava_2443, pkc:PKB_2485, pam:PANA_1376, psh:Psest_3671, frc:KX01_414, psc:A458_02515, enm:EBS_0331, palk:PSAKL28_02820, psil:PMA3_11920, dex:HWD60_17145, pdr:H681_10550, deo:CAY53_05540, hor:Hore_02120